Glycine, serine, alanine, and threonine metabolism in Proteus vulgaris NCTC10376
Subsystem of AGORA2 Proteus vulgaris NCTC10376, a genome-scale metabolic model of Proteus vulgaris NCTC10376, version 2.01. It holds 25 reactions and 26 genes.
Reactions are grouped by the subsystem they have in other AGORA2 strains.

reaction | equation | compartment | EC | gene rule | PMID
aspartate kinase, irreversible | L-aspartate + ATP => 4-Phospho-L-aspartate + ADP | cytoplasm | - | Proteus_vulgaris_NCTC10376__.RAST.CDS.2021 or Proteus_vulgaris_NCTC10376__.RAST.CDS.1505 or Proteus_vulgaris_NCTC10376__.RAST.CDS.2509 | -
aspartate-semialdehyde dehydrogenase | L-Aspartate 4-semialdehyde + NADP+ + phosphate <=> 4-Phospho-L-aspartate + H+ + NADPH | cytoplasm | 1.2.1.11 | Proteus_vulgaris_NCTC10376__.RAST.CDS.2143 | -
Choline sulfate sulfohydrolase | Choline sulfate + H2O => Choline + H+ + sulfate | cytoplasm | 3.1.6.6 | Proteus_vulgaris_NCTC10376__.RAST.CDS.3062 | -
choline dehydrogenase | Choline + NAD+ => betaine aldehyde + H+ + NADH | cytoplasm | 1.1.1.-, 1.1.1.1 | Proteus_vulgaris_NCTC10376__.RAST.CDS.3901 | -
betaine-aldehyde dehydrogenase | betaine aldehyde + H2O + NAD+ => glycine betaine + 2 H+ + NADH | cytoplasm | 1.2.1.8 | Proteus_vulgaris_NCTC10376__.RAST.CDS.3900 | -
betaine-aldehyde dehydrogenase | betaine aldehyde + H2O + NADP+ => glycine betaine + 2 H+ + NADPH | cytoplasm | 1.2.1.8 | Proteus_vulgaris_NCTC10376__.RAST.CDS.3900 | -
glycerate dehydrogenase | H+ + 3-hydroxypyruvate + NADH <=> D-glycerate + NAD+ | cytoplasm | 1.1.1.29 | Proteus_vulgaris_NCTC10376__.RAST.CDS.3191 | -
Glycerate dehydrogenase (NADP) | H+ + 3-hydroxypyruvate + NADPH <=> D-glycerate + NADP+ | cytoplasm | 1.1.1.79, 1.1.1.81 | Proteus_vulgaris_NCTC10376__.RAST.CDS.3191 | -
homoserine dehydrogenase (NADH) | L-homoserine + NAD+ <=> L-Aspartate 4-semialdehyde + H+ + NADH | cytoplasm | 1.1.1.3 | Proteus_vulgaris_NCTC10376__.RAST.CDS.1505 or Proteus_vulgaris_NCTC10376__.RAST.CDS.2021 | -
homoserine dehydrogenase (NADPH) | L-homoserine + NADP+ <=> L-Aspartate 4-semialdehyde + H+ + NADPH | cytoplasm | 1.1.1.3 | Proteus_vulgaris_NCTC10376__.RAST.CDS.1505 or Proteus_vulgaris_NCTC10376__.RAST.CDS.2021 | -
homoserine kinase | ATP + L-homoserine => ADP + H+ + O-phosphonato-L-homoserine(2-) | cytoplasm | 2.7.1.39 | Proteus_vulgaris_NCTC10376__.RAST.CDS.1504 | -
Threonine Synthase | H2O + O-phosphonato-L-homoserine(2-) => phosphate + L-threonine | cytoplasm | 4.2.3.1 | Proteus_vulgaris_NCTC10376__.RAST.CDS.1503 | -
Threonine aldolase | L-threonine => Acetaldehyde + Glycine | cytoplasm | - | Proteus_vulgaris_NCTC10376__.RAST.CDS.4140 | -
glycine-cleavage complex | Glycine + H+ + Lipoylprotein => S-Aminomethyldihydrolipoylprotein + CO2 | cytoplasm | 1.4.4.2 | Proteus_vulgaris_NCTC10376__.RAST.CDS.3161 | -
glycine cleavage complex | S-Aminomethyldihydrolipoylprotein + 5,6,7,8-Tetrahydrofolate => Dihydrolipolprotein + 5,10-Methylenetetrahydrofolate + Ammonium | cytoplasm | 2.1.2.10 | Proteus_vulgaris_NCTC10376__.RAST.CDS.3160 and Proteus_vulgaris_NCTC10376__.RAST.CDS.3159 | -
glycine-cleavage complex | Dihydrolipolprotein + NAD+ => H+ + Lipoylprotein + NADH | cytoplasm | 1.8.1.4 | (Proteus_vulgaris_NCTC10376__.RAST.CDS.3161 and Proteus_vulgaris_NCTC10376__.RAST.CDS.3160) or (unknown gene and Proteus_vulgaris_NCTC10376__.RAST.CDS.3160 and unknown gene) | -
Glycine Hydroxymethyltransferase, Reversible | L-serine + 5,6,7,8-Tetrahydrofolate <=> Glycine + H2O + 5,10-Methylenetetrahydrofolate | cytoplasm | 2.1.2.1 | Proteus_vulgaris_NCTC10376__.RAST.CDS.3283 | -
glycine C-acetyltransferase irreversible | Acetyl-CoA + Glycine => L-2-amino-3-oxobutanoic acid + CoA | cytoplasm | - | Proteus_vulgaris_NCTC10376__.RAST.CDS.2110 | -
L-threonine dehydrogenase | NAD+ + L-threonine => L-2-amino-3-oxobutanoic acid + H+ + NADH | cytoplasm | 1.1.1.103 | Proteus_vulgaris_NCTC10376__.RAST.CDS.2109 | -
L-Threonine Deaminase | L-threonine => 2-Oxobutanoate + Ammonium | cytoplasm | 4.3.1.19 | Proteus_vulgaris_NCTC10376__.RAST.CDS.1942 | -
3-Phospho-D-glycerateNAD+ 2-oxidoreductase | 3-Phospho-D-glycerate + NAD+ <=> 3-phosphonatooxypyruvate(3-) + H+ + NADH | cytoplasm | 1.1.1.95 | Proteus_vulgaris_NCTC10376__.RAST.CDS.3149 | -
Phosphoserine Transaminase | 3-phosphonatooxypyruvate(3-) + L-glutamate => 2-Oxoglutarate + O-Phospho-L-serine | cytoplasm | 2.6.1.52 | Proteus_vulgaris_NCTC10376__.RAST.CDS.866 | -
Phosphoserine Phosphatase (L-Serine) | H2O + O-Phospho-L-serine => phosphate + L-serine | cytoplasm | 3.1.3.3 | Proteus_vulgaris_NCTC10376__.RAST.CDS.2486 or Proteus_vulgaris_NCTC10376__.RAST.CDS.2729 or Proteus_vulgaris_NCTC10376__.RAST.CDS.2802 | -
sarcosine oxidase | H2O + O2 + Sarcosine => formaldehyde + Glycine + Hydrogen peroxide | cytoplasm | 1.5.3.1 | (Proteus_vulgaris_NCTC10376__.RAST.CDS.3036 or Proteus_vulgaris_NCTC10376__.RAST.CDS.2424) and unknown gene | -
d_Serine deaminase | D-serine => Ammonium + Pyruvate | cytoplasm | 4.3.1.18 | Proteus_vulgaris_NCTC10376__.RAST.CDS.1321 | -

Genes: Proteus_vulgaris_NCTC10376__.RAST.CDS.2143, Proteus_vulgaris_NCTC10376__.RAST.CDS.2021, Proteus_vulgaris_NCTC10376__.RAST.CDS.1505, Proteus_vulgaris_NCTC10376__.RAST.CDS.2509, Proteus_vulgaris_NCTC10376__.RAST.CDS.3900, Proteus_vulgaris_NCTC10376__.RAST.CDS.3901, Proteus_vulgaris_NCTC10376__.RAST.CDS.3062, Proteus_vulgaris_NCTC10376__.RAST.CDS.3161, Proteus_vulgaris_NCTC10376__.RAST.CDS.3160, Proteus_vulgaris_NCTC10376__.RAST.CDS.3159, Proteus_vulgaris_NCTC10376__.RAST.CDS.3283, Proteus_vulgaris_NCTC10376__.RAST.CDS.2110, Proteus_vulgaris_NCTC10376__.RAST.CDS.3191, Proteus_vulgaris_NCTC10376__.RAST.CDS.1504, Proteus_vulgaris_NCTC10376__.RAST.CDS.3149, Proteus_vulgaris_NCTC10376__.RAST.CDS.866, Proteus_vulgaris_NCTC10376__.RAST.CDS.2486, Proteus_vulgaris_NCTC10376__.RAST.CDS.2729, Proteus_vulgaris_NCTC10376__.RAST.CDS.2802, Proteus_vulgaris_NCTC10376__.RAST.CDS.3036, Proteus_vulgaris_NCTC10376__.RAST.CDS.2424, Proteus_vulgaris_NCTC10376__.RAST.CDS.1321, Proteus_vulgaris_NCTC10376__.RAST.CDS.4140, Proteus_vulgaris_NCTC10376__.RAST.CDS.2109, Proteus_vulgaris_NCTC10376__.RAST.CDS.1942, Proteus_vulgaris_NCTC10376__.RAST.CDS.1503